Fatty acid biosynthesis in Arachidicoccus soli

Class: Lipid metabolism. Proteins placed by automatic annotation (unreviewed entries).

Member: beta-ketoacyl-[acyl-carrier-protein] synthase III (EC 2.3.1.180). Genes: fabH (D6B99_01695, A0A386HLP2)
  malonyl-[ACP] + acetyl-CoA + H(+) = 3-oxobutanoyl-[ACP] + CO2 + CoA [RHEA:12080]
Member: 3-oxoacyl-[acyl-carrier-protein] reductase (EC 1.1.1.100). Genes: fabG (D6B99_01050, A0A386HLD7)
  a (3R)-hydroxyacyl-[ACP] + NADP(+) = a 3-oxoacyl-[ACP] + NADPH + H(+) [RHEA:17397]
Member: beta-ketoacyl-[acyl-carrier-protein] synthase I (EC 2.3.1.41); beta-ketoacyl-[acyl-carrier-protein] synthase II (EC 2.3.1.179). Genes: fabF (D6B99_06880, A0A386HN71), fabF (D6B99_16770, A0A386HT66)
  a fatty acyl-[ACP] + malonyl-[ACP] + H(+) = a 3-oxoacyl-[ACP] + holo-[ACP] + CO2 [RHEA:22836]
  (9Z)-hexadecenoyl-[ACP] + malonyl-[ACP] + H(+) = 3-oxo-(11Z)-octadecenoyl-[ACP] + holo-[ACP] + CO2 [RHEA:55040]
Other members. Genes: accB (D6B99_02025, A0A386HKS7), acpP (D6B99_16765, A0A386HUM3)
